Proline degradation in Leadbetterella byssophila DSM 17132

Genome GCF_000166395.1 (Bacteroidota); 2 of 2 orthologous groups present.

- AdhE, Succinate-semialdehyde dehydrogenase (COG1012; EC 1.2.1.16): LBYS_RS00095 (WP_013406871.1, 491 aa), LBYS_RS01065 (WP_013407066.1, 780 aa), LBYS_RS01105 (WP_013407074.1, 449 aa), LBYS_RS01215 (WP_013407097.1, 502 aa), LBYS_RS08830 (WP_013408531.1, 485 aa), LBYS_RS13010 (WP_013409307.1, 539 aa), LBYS_RS14455 (WP_013409585.1, 457 aa), LBYS_RS15690 (WP_013409825.1, 541 aa)
  (1) succinate semialdehyde + NADP(+) + H2O = succinate + NADPH + 2 H(+). (2) succinate semialdehyde + NAD(+) + H2O = succinate + NADH + 2 H(+)
- PutA, Proline dehydrogenase (COG0506; EC 1.5.5.2): LBYS_RS03800 (WP_013407578.1, 396 aa)
  L-proline + a quinone = (S)-1-pyrroline-5-carboxylate + a quinol + H(+)
